L-serine biosynthesis in Gordonia lacunae

Class: Amino-acid biosynthesis. Proteins placed by automatic annotation (unreviewed entries).

Sub-pathway: L-serine from 3-phospho-D-glycerate
Step 1 of 3: phosphoglycerate dehydrogenase (EC 1.1.1.95); 2-oxoglutarate reductase (EC 1.1.1.399). Genes: CA982_17145 (A0A243Q856)
  (2R)-3-phosphoglycerate + NAD(+) = 3-phosphooxypyruvate + NADH + H(+) [RHEA:12641]
  (R)-2-hydroxyglutarate + NAD(+) = 2-oxoglutarate + NADH + H(+) [RHEA:49612]
Step 2 of 3: phosphoserine transaminase (EC 2.6.1.52). Genes: serC (CA982_10350, A0A243QAP4)
  O-phospho-L-serine + 2-oxoglutarate = 3-phosphooxypyruvate + L-glutamate [RHEA:14329]
  4-(phosphooxy)-L-threonine + 2-oxoglutarate = (R)-3-hydroxy-2-oxo-4-phosphooxybutanoate + L-glutamate [RHEA:16573]
Step 3 of 3: phosphoserine phosphatase (EC 3.1.3.3). Genes: CA982_06630 (A0A243QCU3)
  O-phospho-L-serine + H2O = L-serine + phosphate [RHEA:21208]
  O-phospho-D-serine + H2O = D-serine + phosphate [RHEA:24873]
